Organism: Alloscardovia omnicolens F0580. Proteins placed by automatic annotation (unreviewed entries).

Sub-pathway: D-glyceraldehyde 3-phosphate and glycerone phosphate from D-glucose
Step 2 of 4: glucose-6-phosphate isomerase (EC 5.3.1.9). Genes: pgi (HMPREF9244_00464, U1RCV8)
  alpha-D-glucose 6-phosphate = beta-D-fructose 6-phosphate [RHEA:11816]
Step 4 of 4: fructose-bisphosphate aldolase (EC 4.1.2.13). Genes: HMPREF9244_00095 (U1SLV1)
  beta-D-fructose 1,6-bisphosphate = D-glyceraldehyde 3-phosphate + dihydroxyacetone phosphate [RHEA:14729]

Sub-pathway: D-glyceraldehyde 3-phosphate from glycerone phosphate
Step 1 of 1: triose-phosphate isomerase (EC 5.3.1.1). Genes: tpiA (HMPREF9244_01249, U1SDZ8)
  D-glyceraldehyde 3-phosphate = dihydroxyacetone phosphate [RHEA:18585]

Sub-pathway: pyruvate from D-glyceraldehyde 3-phosphate
Step 2 of 5: phosphoglycerate kinase (EC 2.7.2.3). Genes: pgk (HMPREF9244_01248, U1SHN1)
  (2R)-3-phosphoglycerate + ATP = (2R)-3-phospho-glyceroyl phosphate + ADP [RHEA:14801]
Step 3 of 5: phosphoglycerate mutase (2,3-diphosphoglycerate-dependent) (EC 5.4.2.11); phosphoglycerate mutase (2,3-diphosphoglycerate-independent) (EC 5.4.2.12). Genes: gpmA (HMPREF9244_00482, U1SLB6)
  (2R)-2-phosphoglycerate = (2R)-3-phosphoglycerate [RHEA:15901]
Step 4 of 5: phosphopyruvate hydratase (EC 4.2.1.11). Genes: eno (HMPREF9244_01412, U1SDF6)
  (2R)-2-phosphoglycerate = phosphoenolpyruvate + H2O [RHEA:10164]
Step 5 of 5: pyruvate kinase (EC 2.7.1.40). Genes: HMPREF9244_00062 (U1QX83)
  pyruvate + ATP = phosphoenolpyruvate + ADP + H(+) [RHEA:18157]

Pathway: glycolysis (carbohydrate degradation) in Alloscardovia omnicolens F0580.
